Pathway: Aminoacyl-tRNA biosynthesis - Leuconostoc kimchii
KEGG pathway lki00970
Organism: Leuconostoc kimchii (Prokaryotes > Bacteria > Bacilli > Leuconostoc)
The steps and any description are KEGG's general ones. This genome's genes are matched to them by orthology.
Only part of this genome's gene assignments is listed here.
Class: Genetic Information Processing > Translation

Reactions:
* L-Tyrosine => L-Tyrosyl-tRNA(Tyr). ATP + L-Tyrosine + tRNA(Tyr) <=> AMP + Diphosphate + L-Tyrosyl-tRNA(Tyr) (R02918, EC 6.1.1.1). Catalysed by tyrosyl-tRNA synthetase: LKI_03600.
* L-Alanine => L-Alanyl-tRNA. ATP + L-Alanine + tRNA(Ala) <=> AMP + Diphosphate + L-Alanyl-tRNA (R03038, EC 6.1.1.7). Catalysed by alanyl-tRNA synthetase: LKI_02685.
* L-Arginine => L-Arginyl-tRNA(Arg). ATP + L-Arginine + tRNA(Arg) <=> AMP + Diphosphate + L-Arginyl-tRNA(Arg) (R03646, EC 6.1.1.19). Catalysed by arginyl-tRNA synthetase: LKI_01290.
* L-Asparagine => L-Asparaginyl-tRNA(Asn). ATP + L-Asparagine + tRNA(Asn) <=> AMP + Diphosphate + L-Asparaginyl-tRNA(Asn) (R03648, EC 6.1.1.22). Catalysed by asparaginyl-tRNA synthetase: LKI_01405.
* L-Asparaginyl-tRNA(Asn) => L-Aspartyl-tRNA(Asn). L-Asparaginyl-tRNA(Asn) + L-Glutamate + Orthophosphate + ADP <=> L-Aspartyl-tRNA(Asn) + L-Glutamine + ATP + H2O (R04212, EC 6.3.5.6). Catalysed by aspartyl-tRNA(Asn)/glutamyl-tRNA(Gln) amidotransferase subunit A: LKI_07805; aspartyl-tRNA(Asn)/glutamyl-tRNA(Gln) amidotransferase subunit B: LKI_07810; aspartyl-tRNA(Asn)/glutamyl-tRNA(Gln) amidotransferase subunit C: LKI_07800.
* L-Cysteine => L-Cysteinyl-tRNA(Cys). ATP + L-Cysteine + tRNA(Cys) <=> AMP + Diphosphate + L-Cysteinyl-tRNA(Cys) (R03650, EC 6.1.1.16). Catalysed by cysteinyl-tRNA synthetase: LKI_06435.
* L-Glutamate => L-Glutamyl-tRNA(Gln). ATP + L-Glutamate + tRNA(Gln) <=> AMP + Diphosphate + L-Glutamyl-tRNA(Gln) (R03651, EC 6.1.1.24). Catalysed by nondiscriminating glutamyl-tRNA synthetase: LKI_04385.
* Glutaminyl-tRNA => L-Glutamyl-tRNA(Gln). Glutaminyl-tRNA + L-Glutamate + Orthophosphate + ADP <=> L-Glutamyl-tRNA(Gln) + L-Glutamine + ATP + H2O (R03905, EC 6.3.5.7). Catalysed by aspartyl-tRNA(Asn)/glutamyl-tRNA(Gln) amidotransferase subunit A: LKI_07805; aspartyl-tRNA(Asn)/glutamyl-tRNA(Gln) amidotransferase subunit B: LKI_07810; aspartyl-tRNA(Asn)/glutamyl-tRNA(Gln) amidotransferase subunit C: LKI_07800.
* Glycine => Glycyl-tRNA(Gly). ATP + Glycine + tRNA(Gly) <=> AMP + Diphosphate + Glycyl-tRNA(Gly) (R03654, EC 6.1.1.14). Catalysed by glycyl-tRNA synthetase alpha chain: glyQ (LKI_01175); glycyl-tRNA synthetase beta chain: LKI_01170.
* L-Histidine => L-Histidyl-tRNA(His). ATP + L-Histidine + tRNA(His) <=> AMP + Diphosphate + L-Histidyl-tRNA(His) (R03655, EC 6.1.1.21). Catalysed by histidyl-tRNA synthetase: LKI_01350.
* L-Isoleucine => L-Isoleucyl-tRNA(Ile). ATP + L-Isoleucine + tRNA(Ile) <=> AMP + Diphosphate + L-Isoleucyl-tRNA(Ile) (R03656, EC 6.1.1.5). Catalysed by isoleucyl-tRNA synthetase: LKI_02325.
* L-Leucine => L-Leucyl-tRNA. ATP + L-Leucine + tRNA(Leu) <=> AMP + Diphosphate + L-Leucyl-tRNA (R03657, EC 6.1.1.4). Catalysed by leucyl-tRNA synthetase: leuS (LKI_02040).
* L-Lysine => L-Lysyl-tRNA. ATP + L-Lysine + tRNA(Lys) <=> AMP + Diphosphate + L-Lysyl-tRNA (R03658, EC 6.1.1.6). Catalysed by lysyl-tRNA synthetase, class II: LKI_07440.
* L-Methionine => L-Methionyl-tRNA. ATP + L-Methionine + tRNA(Met) <=> AMP + Diphosphate + L-Methionyl-tRNA (R03659, EC 6.1.1.10). Catalysed by methionyl-tRNA synthetase: LKI_05215.
* L-Methionyl-tRNA + 10-Formyltetrahydrofolate <=> Tetrahydrofolate + N-Formylmethionyl-tRNA (R03940, EC 2.1.2.9). Catalysed by methionyl-tRNA formyltransferase: LKI_02460.
* L-Phenylalanine => L-Phenylalanyl-tRNA(Phe). ATP + L-Phenylalanine + tRNA(Phe) <=> AMP + Diphosphate + L-Phenylalanyl-tRNA(Phe) (R03660, EC 6.1.1.20). Catalysed by phenylalanyl-tRNA synthetase alpha chain: LKI_05495; phenylalanyl-tRNA synthetase beta chain: LKI_05500.
* L-Proline => L-Prolyl-tRNA(Pro). ATP + L-Proline + tRNA(Pro) <=> AMP + Diphosphate + L-Prolyl-tRNA(Pro) (R03661, EC 6.1.1.15). Catalysed by prolyl-tRNA synthetase: LKI_01490.
* L-Serine => L-Seryl-tRNA(Ser). ATP + L-Serine + tRNA(Ser) <=> AMP + Diphosphate + L-Seryl-tRNA(Ser) (R03662, EC 6.1.1.11). Catalysed by seryl-tRNA synthetase: LKI_06445.
* L-Threonine => L-Threonyl-tRNA(Thr). ATP + L-Threonine + tRNA(Thr) <=> AMP + Diphosphate + L-Threonyl-tRNA(Thr) (R03663, EC 6.1.1.3). Catalysed by threonyl-tRNA synthetase: LKI_02125.
* L-Tryptophan => L-Tryptophanyl-tRNA(Trp). ATP + L-Tryptophan + tRNA(Trp) <=> AMP + Diphosphate + L-Tryptophanyl-tRNA(Trp) (R03664, EC 6.1.1.2). Catalysed by tryptophanyl-tRNA synthetase: LKI_04670.
* L-Valine => L-Valyl-tRNA(Val). ATP + L-Valine + tRNA(Val) <=> AMP + Diphosphate + L-Valyl-tRNA(Val) (R03665, EC 6.1.1.9). Catalysed by valyl-tRNA synthetase: LKI_04825.
* L-Aspartate => L-Aspartyl-tRNA(Asp). tRNA(Asp) + L-Aspartate + ATP <=> L-Aspartyl-tRNA(Asp) + Diphosphate + AMP (R05577, EC 6.1.1.12). Catalysed by aspartyl-tRNA synthetase: LKI_01345.
* L-Glutamate => L-Glutamyl-tRNA(Glu). tRNA(Glu) + L-Glutamate + ATP <=> L-Glutamyl-tRNA(Glu) + Diphosphate + AMP (R05578, EC 6.1.1.24). Catalysed by nondiscriminating glutamyl-tRNA synthetase: LKI_04385.
* L-Serine => L-Seryl-tRNA(Sec). ATP + L-Serine + tRNA(Sec) <=> AMP + Diphosphate + L-Seryl-tRNA(Sec) (R08218, EC 6.1.1.11). Catalysed by seryl-tRNA synthetase: LKI_06445.

Other genes on the map:
* LKI_t10284: tRNA-Asn [K14220]
* LKI_t10188: tRNA-His [K14226]
* LKI_t10248: tRNA-Phe [K14231]
* LKI_t10186: tRNA-Trp [K14235]
* LKI_t10170: tRNA-Tyr [K14236]
